Coenzyme F0 biosynthesis in Spongiactinospora gelatinilytica

Class: Cofactor biosynthesis. Proteins placed by automatic annotation (unreviewed entries).

Member: 5-amino-6-(D-ribitylamino)uracil--L-tyrosine 4-hydroxyphenyl transferase (EC 2.5.1.147); 7,8-didemethyl-8-hydroxy-5-deazariboflavin synthase (EC 4.3.1.32). Genes: fbiC (C1I98_27335, A0A2W2FIP9)
  5-amino-6-(D-ribitylamino)uracil + L-tyrosine + S-adenosyl-L-methionine = 5-amino-5-(4-hydroxybenzyl)-6-(D-ribitylimino)-5,6-dihydrouracil + 2-iminoacetate + 5'-deoxyadenosine + L-methionine + H(+) [RHEA:55200]
  5-amino-5-(4-hydroxybenzyl)-6-(D-ribitylimino)-5,6-dihydrouracil + S-adenosyl-L-methionine = 7,8-didemethyl-8-hydroxy-5-deazariboflavin + 5'-deoxyadenosine + L-methionine + NH4(+) + H(+) [RHEA:55204]
